Molybdopterin biosynthesis in Halomonas lysinitropha

Class: Cofactor biosynthesis. Proteins placed by automatic annotation (unreviewed entries).

Member: molybdopterin synthase (EC 2.8.1.12). Genes: moaE (HALO32_02737, A0A5K1I4R7)
  2 [molybdopterin-synthase sulfur-carrier protein]-C-terminal-Gly-aminoethanethioate + cyclic pyranopterin phosphate + H2O = molybdopterin + 2 [molybdopterin-synthase sulfur-carrier protein]-C-terminal Gly-Gly + 2 H(+) [RHEA:26333]
Member: molybdopterin molybdotransferase (EC 2.10.1.1). Genes: moeA_2 (HALO32_03467, A0A5K1IAU0), moeA_1 (HALO32_02735, A0A5K1IB97)
  adenylyl-molybdopterin + molybdate = Mo-molybdopterin + AMP + H(+) [RHEA:35047]
Member: GTP 3',8-cyclase (EC 4.1.99.22). Genes: moaA (HALO32_02738, A0A5K1I5J8)
  GTP + AH2 + S-adenosyl-L-methionine = (8S)-3',8-cyclo-7,8-dihydroguanosine 5'-triphosphate + 5'-deoxyadenosine + L-methionine + A + H(+) [RHEA:49576]
Member: cyclic pyranopterin monophosphate synthase (EC 4.6.1.17). Genes: moaC (HALO32_02736, A0A5K1I8V2)
  (8S)-3',8-cyclo-7,8-dihydroguanosine 5'-triphosphate = cyclic pyranopterin phosphate + diphosphate [RHEA:49580]
Other members. Genes: moaB_1 (HALO32_00590, A0A5K1I330), moaB_2 (HALO32_03466, A0A5K1ICB7)
